MapMan bin: RNA biosynthesis > transcriptional regulation > bZIP  transcription factor superfamily > TGA transcription factor activity
Species: Glycine max
Database: MapMan bin assignment (MapMan store resource 533)
Identifier: 15.5.4.4
Parent bin: RNA biosynthesis > transcriptional regulation > bZIP  transcription factor superfamily
Child terms with annotated genes: RNA biosynthesis > transcriptional regulation > bZIP  transcription factor superfamily > TGA transcription factor activity > transcription factor (TGA) (30); RNA biosynthesis > transcriptional regulation > bZIP  transcription factor superfamily > TGA transcription factor activity > transcriptional co-activator (BOP) (3)

RNA biosynthesis > transcriptional regulation > bZIP  transcription factor superfamily > TGA transcription factor activity > transcription factor (TGA) (30):
- TGA04 (bZIP transcription factor 4)
- glyma.04g151800
- BZIP24 (bZIP transcription factor)
- TGA05 (bZIP transcription factor 5)
- LOC100777211 (DOG1 domain-containing protein)
- SOYSTGA (bZIP transcription factor)
- TGA09 (bZIP transcription factor 9)
- BZIP99 (bZIP transcription factor)
- BZIP19 (bZIP transcription factor)
- TGA02 (bZIP transcription factor 2)
- TGA03 (bZIP transcription factor 3)
- TGA11 (bZIP transcription factor 11)
- BZIP30 (bZIP transcription factor 6)
- LOC100527435 (DOG1 domain-containing protein)
- BZIP42 (bZIP transcription factor)
- TGA12 (bZIP transcription factor 12)
- LOC778136 (bZIP transcription factor)
- LOC778195 (bZIP transcription factor)
- TGA23 (bZIP transcription factor)
- TGA27 (bZIP transcription factor)
- BZIP90 (bZIP transcription factor)
- TGA26 (bZIP transcription factor)
- TGA08 (bZIP transcription factor 8)
- BZIP83 (bZIP transcription factor)
- BZIP98 (bZIP transcription factor)
- TGA21 (bZIP transcription factor)
- glyma.10g296200
- TGA01 (bZIP transcription factor 1)
- TGA17 (bZIP transcription factor)
- TGA25 (bZIP transcription factor)

RNA biosynthesis > transcriptional regulation > bZIP  transcription factor superfamily > TGA transcription factor activity > transcriptional co-activator (BOP) (3):
glyma.19g131000, LOC100783294, LOC100811388
